Glyoxylate cycle in Sporosarcina pasteurii

Class: Carbohydrate metabolism. Proteins placed by automatic annotation (unreviewed entries).

Sub-pathway: (S)-malate from isocitrate
Step 2 of 2: malate synthase (EC 2.3.3.9). Genes: glcB (NCTC4822_01771, A0A380BUH8)
  glyoxylate + acetyl-CoA + H2O = (S)-malate + CoA + H(+) [RHEA:18181]
